PHAs Metabolism in Methylomonas koyamae R 45383
Subsystem of EMBL GEMs Methylomonas koyamae R 45383, a genome-scale metabolic model of Methylomonas koyamae R 45383. It holds 10 reactions and 1 gene.
The model file names no subsystems; reactions are grouped by the subsystem or pathway that their identifiers have in BiGG, VMH, KEGG or MetaCyc, so a group may be only a fragment of its pathway.

reaction | equation | compartment | EC | gene rule | PMID
3 Hydroxyacyl ACPCoA Transacylase | (R)-3-Hydroxydecanoyl-[acyl-carrier protein] + Coenzyme A <=> Acyl carrier protein + (R)-Hydroxydecanoyl-CoA | cytosol | - | - | -
3 Hydroxyacyl ACPCoA Transacylase | (R)-3-Hydroxydodecanoyl-[acyl-carrier protein] + Coenzyme A <=> Acyl carrier protein + (R)-3-Hydroxydodecanoyl-CoA | cytosol | - | - | -
3 Hydroxyacyl ACPCoA Transacylase | (R)-3-Hydroxytetradecanoyl-[acyl-carrier protein] + Coenzyme A <=> Acyl carrier protein + (R)-3-hydroxytetradecanoyl-coa | cytosol | - | - | -
3 Hydroxyacyl ACPCoA Transacylase | (R)-3-Hydroxyhexanoyl-[acyl-carrier protein] + Coenzyme A <=> Acyl carrier protein + (R)-Hydroxyhexanoyl-CoA | cytosol | - | - | -
3 Hydroxyacyl ACPCoA Transacylase | (R)-3-Hydroxyoctanoyl-[acyl-carrier protein] + Coenzyme A <=> Acyl carrier protein + (R)-Hydroxyoctanoyl-CoA | cytosol | - | - | -
3R  3 Hydroxyacyl CoANADP oxidoreductase | 3-Oxooctanoyl-CoA + H+ + Nicotinamide adenine dinucleotide phosphate - reduced <=> Nicotinamide adenine dinucleotide phosphate + (R)-Hydroxyoctanoyl-CoA | cytosol | 1.1.1.36 | WP_064026088.1 | -
3R  3 Hydroxyacyl CoANADP oxidoreductase | 3-Oxohexanoyl-CoA + H+ + Nicotinamide adenine dinucleotide phosphate - reduced <=> Nicotinamide adenine dinucleotide phosphate + (R)-Hydroxyhexanoyl-CoA | cytosol | 1.1.1.36 | WP_064026088.1 | -
3R  3 Hydroxyacyl CoANADP oxidoreductase | 3-Oxotetradecanoyl-CoA + H+ + Nicotinamide adenine dinucleotide phosphate - reduced <=> Nicotinamide adenine dinucleotide phosphate + (R)-3-hydroxytetradecanoyl-coa | cytosol | 1.1.1.36 | WP_064026088.1 | -
R  Hydroxyacyl CoANADP oxidoreductase | 3-Oxododecanoyl-CoA + H+ + Nicotinamide adenine dinucleotide phosphate - reduced <=> Nicotinamide adenine dinucleotide phosphate + (R)-3-Hydroxydodecanoyl-CoA | cytosol | - | WP_064026088.1 | -
3R  3 Hydroxyacyl CoANADP oxidoreductase | 3-Oxodecanoyl-CoA + H+ + Nicotinamide adenine dinucleotide phosphate - reduced <=> Nicotinamide adenine dinucleotide phosphate + (R)-Hydroxydecanoyl-CoA | cytosol | 1.1.1.36 | WP_064026088.1 | -